Biotin metabolism - Mumia sp. ZJ1417
KEGG pathway muz00780
Organism: Mumia sp. ZJ1417 (Prokaryotes > Bacteria > Actinomycetota > Mumia)
Derived from the reference map by orthology, which does not show that the pathway is active here.
Class: Metabolism > Metabolism of cofactors and vitamins

Biotin (vitamin H or vitamin B7) is the essential cofactor of biotin-dependent carboxylases, such as pyruvate carboxylase and acetyl-CoA carboxylase. Mammals cannot synthesize biotin, while in bacteria, fungi, and plants it is synthesized from pimelate thioester through different pathways. In E. coli and many organisms, pimelate thioester is derived from malonyl-ACP. The pathway starts with the methylation to malonyl-ACP methyl ester, followed by the fatty acid chain elongation cycle to form pimeloyl-ACP methyl ester, which is then demethylated to form pimeloyl-ACP. Pimeloyl-ACP is converted to biotin through the final four steps in the biotin bicyclic ring assembly, which are conserved among biotin-producing organisms. In B. subtilis, biotin is derived from pimeloyl-ACP formed by oxidative cleavage of long-chain acyl-ACPs. Some bacteria synthesize biotin from pimeloyl-CoA derived from pimelate. Biotin is covalently attached to biotin-dependent carboxylase by biotin protein ligase, also known as holocarboxylase synthase in mammals, to form an active holocarboxylase. After degradation of the biotinylated carboxylase into biocytin, it is further degraded by biotinidase to release free biotin, which is recycled in holocarboxylase synthesis. Biotin is catabolized by beta-oxidation of the valeric acid side chain or oxidation of sulfur in the heterocyclic ring.

Reactions:
3-Ketoglutaryl-[acp] methyl ester => 3-Hydroxyglutaryl-[acp] methyl ester. 3-Ketoglutaryl-[acp] methyl ester + NADPH + H+ <=> 3-Hydroxyglutaryl-[acp] methyl ester + NADP+ (R10116, EC 1.1.1.100). Catalysed by 3-oxoacyl-[acyl-carrier protein] reductase: H4N58_09170, H4N58_10735, H4N58_11100, fabG (H4N58_13565).
3-Ketopimeloyl-[acp] methyl ester => 3-Hydroxypimeloyl-[acp] methyl ester. 3-Ketopimeloyl-[acp] methyl ester + NADPH + H+ <=> 3-Hydroxypimeloyl-[acp] methyl ester + NADP+ (R10120, EC 1.1.1.100). Catalysed by 3-oxoacyl-[acyl-carrier protein] reductase: H4N58_09170, H4N58_10735, H4N58_11100, fabG.
Biotin => Biotinyl-5'-AMP. ATP + Biotin <=> Diphosphate + Biotinyl-5'-AMP (R01074, EC 6.3.4.15). Catalysed by BirA family transcriptional regulator, biotin operon repressor / biotin---[acetyl-CoA-carboxylase] ligase: H4N58_15635.
Biotinyl-5'-AMP => Holo-[carboxylase]. Biotinyl-5'-AMP + Apo-[carboxylase] <=> AMP + Holo-[carboxylase] (R05145, EC 6.3.4.15). Catalysed by BirA family transcriptional regulator, biotin operon repressor / biotin---[acetyl-CoA-carboxylase] ligase: H4N58_15635.
